Proteasome - Candidatus Nitrospira allomarina
KEGG pathway nall03050
Organism: Candidatus Nitrospira allomarina (Prokaryotes > Bacteria > Nitrospirota > Nitrospira)
Derived from the reference map by orthology, which does not show that the pathway is active here.
Class: Genetic Information Processing > Folding, sorting and degradation

The proteasome is a protein-destroying apparatus involved in many essential cellular functions, such as regulation of cell cycle, cell differentiation, signal transduction pathways, antigen processing for appropriate immune responses, stress signaling, inflammatory responses, and apoptosis. It is capable of degrading a variety of cellular proteins in a rapid and timely fashion and most substrate proteins are modified by ubiquitin before their degradation by the proteasome. The proteasome is a large protein complex consisting of a proteolytic core called the 20S particle and ancillary factors that regulate its activity in various ways. The most common form is the 26S proteasome containing one 20S core particle and two 19S regulatory particles that enable the proteasome to degrade ubiquitinated proteins by an ATP-dependent mechanism. Another form is the immunoproteasome containing two 11S regulatory particles, PA28 alpha and PA28 beta, which are induced by interferon gamma under the conditions of intensified immune response. Other regulatory particles include PA28 gamma and PA200. Although PA28 gamma also belongs to a family of activators of the 20S proteasome, it is localized within the nucleus and forms a homoheptamer. PA28 gamma has been implicated in the regulation of cell cycle progression and apoptosis. PA200 has been identified as a large nuclear protein that stimulates proteasomal hydrolysis of peptides.

Genes:
arc (PP769_00730): proteasome ATPase [K13527]
PP769_15915: AAA family ATPase [K13527]
prcA (PP769_00745): proteasome subunit alpha [K03432; EC 3.4.25.1]
PP769_15895: hypothetical protein [K03432; EC 3.4.25.1]
prcB (PP769_00740): proteasome subunit beta [K03433; EC 3.4.25.1]
PP769_15900: proteasome subunit alpha [K03433; EC 3.4.25.1]
